Alteromonas sp. CI.11.F.A3
==========================

Carbohydrate-active enzymes of this genome, by CAZy family (locus or protein name [GenBank protein]).
Taxonomy ID: 3079555
Lineage: cellular organisms; Bacteria; Pseudomonadati; Pseudomonadota; Gammaproteobacteria; Alteromonadales; Alteromonadaceae; Alteromonas/Salinimonas group; Alteromonas; unclassified Alteromonas
Glycoside Hydrolases (GH) in 42 proteins; GlycosylTransferases (GT) in 41 proteins; Polysaccharide Lyases (PL) in 11 proteins; Carbohydrate Esterases (CE) in 6 proteins; Carbohydrate-Binding Modules (CBM) in 13 proteins

GH1
  R1T43_00755 [WOI39339.1]
  R1T43_02180 [WOI37874.1]
GH2
  R1T43_19280 [WOI37305.1]
GH3
  R1T43_18195 [WOI37098.1]
  R1T43_12825 (NagZ) [WOI36099.1]
  R1T43_16655 [WOI36803.1]
  R1T43_02140 [WOI37867.1]
  R1T43_14245 [WOI36357.1]
GH8
  R1T43_03820 [WOI38177.1]
GH9
  R1T43_16675 [WOI36807.1]
GH13
  R1T43_08025 [WOI38956.1]
  R1T43_11520 [WOI35856.1]
  R1T43_06305 (GtfA) [WOI38641.1]
  R1T43_03515 [WOI38117.1]
  R1T43_10320 [WOI35629.1]
  R1T43_10325 [WOI35630.1]
  R1T43_10335 [WOI39415.1]
  R1T43_02495 [WOI39350.1]
GH16
  R1T43_02070 [WOI37854.1]
GH23
  R1T43_16030 (MltF) [WOI36688.1]
  R1T43_17970 [WOI37056.1]
GH23+CBM50+CBM50+CBM50
  R1T43_08460 [WOI39039.1]
GH28
  R1T43_08760 [WOI39097.1]
GH31
  R1T43_02100 [WOI37860.1]
GH32
  R1T43_04575 [WOI38316.1]
GH36
  R1T43_19465 [WOI37340.1]
GH37
  R1T43_19035 (TreF) [WOI37257.1]
GH63
  R1T43_04980 [WOI38391.1]
GH73
  R1T43_15890 (FlgJ) [WOI36662.1]
GH77
  R1T43_08955 (MalQ) [WOI39133.1]
GH103
  R1T43_08070 [WOI38964.1]
  R1T43_18800 [WOI37213.1]
GH105
  R1T43_08765 [WOI39098.1]
GH171
  R1T43_18180 [WOI37095.1]
GH186
  R1T43_01165 [WOI37675.1]
GHnc
  R1T43_15145 [WOI36520.1]
  R1T43_10990 [WOI39418.1]
  R1T43_12025 [WOI35953.1]
  R1T43_12385 (MltG) [WOI36020.1]
GT1
  R1T43_19610 [WOI37369.1]
GT2
  R1T43_06815 [WOI38736.1]
  R1T43_12880 [WOI36109.1]
  R1T43_12920 [WOI36117.1]
  R1T43_08845 [WOI39113.1]
  R1T43_03810 (BcsA) [WOI38175.1]
  R1T43_07895 [WOI38931.1]
  R1T43_03290 [WOI38083.1]
  R1T43_03935 [WOI38199.1]
  R1T43_03330 [WOI38091.1]
  R1T43_06875 [WOI38748.1]
  R1T43_01170 (MdoH) [WOI37676.1]
  R1T43_16265 [WOI36734.1]
  R1T43_16270 [WOI36735.1]
  R1T43_06825 [WOI38738.1]
GT2+GT4
  R1T43_03215 [WOI38068.1]
GT4
  R1T43_03945 [WOI38201.1]
  R1T43_06855 [WOI38744.1]
  R1T43_12910 [WOI36115.1]
  R1T43_12925 [WOI36118.1]
  R1T43_06860 [WOI38745.1]
  R1T43_12885 [WOI36110.1]
  R1T43_12935 [WOI36120.1]
  R1T43_18860 [WOI37225.1]
  R1T43_03950 [WOI38202.1]
GT5
  R1T43_19265 (GlgA) [WOI37302.1]
GT9
  R1T43_18855 (fragment) [WOI37224.1]
  R1T43_00260 [WOI37506.1]
GT19
  R1T43_16075 (LpxB) [WOI36697.1]
GT28
  R1T43_05465 (MurG) [WOI38479.1]
GT29
  R1T43_03240 [WOI38073.1]
GT30
  R1T43_18850 [WOI37223.1]
GT35
  R1T43_13280 [WOI36184.1]
GT51
  R1T43_18790 (MrcB) [WOI37211.1]
  R1T43_18585 [WOI37170.1]
GT81
  R1T43_11515 [WOI35855.1]
GT119
  R1T43_12020 (RodA) [WOI35952.1]
GTnc
  R1T43_15730 (PseG) [WOI36630.1]
  R1T43_12760 [WOI39431.1]
GTnc+GTnc
  R1T43_03235 [WOI38072.1]
PL1
  R1T43_04925 [WOI38380.1]
PL1+CBM13
  R1T43_04915 [WOI38378.1]
PL6
  R1T43_04275 [WOI38262.1]
  R1T43_12240 [WOI35992.1]
  R1T43_04290 [WOI38265.1]
PL7
  R1T43_12265 [WOI35997.1]
  R1T43_04285 [WOI38264.1]
PL17
  R1T43_08400 [WOI39027.1]
CE4
  R1T43_13140 (PuuE) [WOI36159.1]
CE8
  R1T43_08755 [WOI39096.1]
CE8+PL1
  R1T43_04935 [WOI38382.1]
CE9
  R1T43_16600 (NagA) [WOI36792.1]
CE11
  R1T43_05495 (LpxC) [WOI38485.1]
CE12
  R1T43_08775 [WOI39100.1]
CBM16+CBM32+PL18
  R1T43_19005 [WOI37251.1]
CBM32+PL7
  R1T43_04305 [WOI38268.1]
CBM41+CBM48+GH13
  R1T43_10300 [WOI35625.1]
CBM48+GH13
  R1T43_08960 (GlgB) [WOI39134.1]
  R1T43_08965 (GlgX) [WOI39135.1]
CBM50
  R1T43_00480 [WOI37543.1]
  R1T43_02330 [WOI37904.1]
  R1T43_17900 [WOI37043.1]
CBMnc
  R1T43_01430 [WOI37728.1]